Sulfur metabolism in Albidovulum xiamenense CGMCC 1 10789
Subsystem of EMBL GEMs Albidovulum xiamenense CGMCC 1 10789, a genome-scale metabolic model of Albidovulum xiamenense CGMCC 1 10789. It holds 3 reactions and 2 genes.
The model file names no subsystems; reactions are grouped by the subsystem or pathway that their identifiers have in BiGG, VMH, KEGG or MetaCyc, so a group may be only a fragment of its pathway.

1. Adenosine 5'-phosphosulfate reductase; (APSR), EC 1.8.4.10
   Adenosine 5'-phosphosulfate + Reduced thioredoxin → AMP + 2 H+ + Sulfite + Oxidized thioredoxin  (cytosol)
   Genes: WP_092500674.1

2. FMNH2 dependent monooxygenase (FDMOtau)
   Reduced FMN + O2 + Taurine → Aminoacetaldehyde + FMN + H+ + H2O + Sulfite  (cytosol)

3. Aminoacetaldehyde oxidation (ALDD31)
   Aminoacetaldehyde + H2O + NAD+ → Glycine + 2 H+ + NADH  (cytosol)
   Genes: WP_092498274.1